Phosphotransferase system (PTS) - Aeromicrobium duanguangcaii
KEGG pathway adb02060
Organism: Aeromicrobium duanguangcaii (Prokaryotes > Bacteria > Actinomycetota > Aeromicrobium)
Genes are placed on KEGG's reference pathway by orthology. The organism may not use every step.
Only part of this genome's gene assignments is listed here.
Class: Environmental Information Processing > Membrane transport

The phosphoenolpyruvate (PEP)-dependent phosphotransferase system (PTS) is a major mechanism used by bacteria for uptake of carbohydrates, particularly hexoses, hexitols, and disaccharides, where the source of energy is from PEP. The PTS consists of two general components, enzyme I (EI) and histidine phosphocarrier protein (HPr), and of membrane-bound sugar specific permeases (enzymes II). Each enzyme II (EII) complex consists of one or two hydrophobic integral membrane domains (domains C and D) and two hydrophilic domains (domains A and B). EII complexes may exist as distinct proteins or as a single multidomain protein. The PTS catalyzes the uptake of carbohydrates and their conversion into their respective phosphoesters during transport. There are four successive phosphoryl transfers in the PTS. Initial autophosphorylation of EI, using PEP as a substrate, is followed by transfer of the phosphoryl group from EI to HPr. EIIA catalyzes the self-phosphoryl transfer from HPr after which the phosphoryl group is transferred to histidine or cysteine residues of EIIB. The sugar is transported through the membrane-bound EIIC and is phosphorylated by the appropriate sugar-specific EIIB.

Interactions and regulation (reference wiring, genes placed by orthology)
* Key: -> activation, -| inhibition, => induced expression, =| repressed expression, --- binding, -+- dissociation, ..> indirect effect, -/- lost interaction, ... state change.
* NP095_14500 [fruK] is linked to beta-D-Fructose 1,6-bisphosphate (relation type not given)

Genes
* NP095_14500: 1-phosphofructokinase family hexose kinase [K00882; EC 2.7.1.56]
* ptsP (NP095_14505): phosphoenolpyruvate-protein phosphotransferase (PTS system enzyme I) [K08483; EC 2.7.3.9]
